Pathway: Nonribosomal peptide structures - Antarcticirhabdus aurantiaca
KEGG pathway jav01054
Organism: Antarcticirhabdus aurantiaca (Prokaryotes > Bacteria > Alphaproteobacteria > Antarcticirhabdus)
Genes are placed on KEGG's reference pathway by orthology. The organism may not use every step.
Class: Metabolism > Metabolism of terpenoids and polyketides

## Genes
* OXU80_27730: aspartate/glutamate racemase family protein [K01779; EC 5.1.1.13]
